Glycosylphosphatidylinositol-anchor biosynthesis in Microbacterium caowuchunii

Class: Glycolipid biosynthesis. Proteins placed by automatic annotation (unreviewed entries).

Other members. Genes: F6B40_03500 (A0A5N0TJT1)
